# Cyp1a2
Organism: Mus musculus (translated from human by orthology)
Identifier: P00186
Protein name: Cytochrome P450 1A2

Regulation collected from pathway and interaction resources:
- Nfia (Nuclear factor 1 A-type) acts on Cyp1a2 [SPIKE; PMID 15849719]
- Signalling regulators without a cited paper, each activates Cyp1a2: Nr1i3 [Wang]
- Ahr induces transcription of Cyp1a2 [DoRothEA-A, ExTRI, GEREDB, HTRI, HTRIdb, Pavlidis2021, TRRUST, DoRothEA confidence A; PMID 11043581, 11064004, 15028720, 15664428, 16636061, 17785579, 17959153, 18360687, 18989830, 19022236, 19525444, 20595379, 20705892, 21357676, 8120057, 9783729]
- Usf1 (Upstream stimulatory factor 1) induces transcription of Cyp1a2 [DoRothEA-A, GEREDB, HTRI, HTRIdb, RegNetwork, TRED, DoRothEA confidence A; PMID 12663044, 15849719]
- A0A0R4J020 induces transcription of Cyp1a2 [ExTRI, NTNU.Curated; PMID 19270430]
- Fos (Protein c-Fos) induces transcription of Cyp1a2 [ExTRI, GEREDB, TRRUST, DoRothEA confidence D; PMID 12135113]
- Jun (Transcription factor Jun) induces transcription of Cyp1a2 [ExTRI, GEREDB, TRRUST, DoRothEA confidence D; PMID 12135113]
- Nr1h3 (Oxysterols receptor LXR-alpha) induces transcription of Cyp1a2 [ExTRI, NTNU.Curated; PMID 23041609]
- Usf2 (Upstream stimulatory factor 2) induces transcription of Cyp1a2 [DoRothEA-A, HTRI, HTRIdb, RegNetwork, TRED, DoRothEA confidence A; PMID 12663044]
- Transcription factors without a cited paper, each induces transcription of Cyp1a2: Nfia [TFactS]
- Binding partners, no direction known: Por [HINT, HPRD; PMID 15680923, 9398194]